Organism: Lactobacillus rodentium. Proteins placed by automatic annotation (unreviewed entries).

Sub-pathway: (R,R)-butane-2,3-diol from pyruvate
Step 2 of 3: acetolactate decarboxylase (EC 4.1.1.5). Genes: alsD (LrDSM24759_11980, A0A2Z6T7A6)
  (2S)-2-acetolactate + H(+) = (R)-acetoin + CO2 [RHEA:21580]

Pathway: (R,R)-butane-2,3-diol biosynthesis (polyol metabolism) in Lactobacillus rodentium.
